Butanoate metabolism - Cellulosimicrobium sp. TH-20
KEGG pathway cet00650
Organism: Cellulosimicrobium sp. TH-20 (Prokaryotes > Bacteria > Actinomycetota > Cellulosimicrobium)
Projected from a reference pathway through KEGG orthologs, so not all of it need apply to this organism.
Class: Metabolism > Carbohydrate metabolism

[GABA (gamma-Aminobutyrate) shunt (module M00027, partly present)]
Step 1: L-Glutamate => 4-Aminobutanoate. L-Glutamate <=> 4-Aminobutanoate + CO2 (R00261, EC 4.1.1.15). Catalysed by glutamate decarboxylase: B8281_02605.
Step 2: 4-Aminobutanoate <=> Succinate semialdehyde. Reaction R01648 or R10178. No gene is listed for this step.
Step 3: Succinate semialdehyde => Succinate. Succinate semialdehyde + NAD+ + H2O <=> Succinate + NADH + H+ (R00713, EC 1.2.1.16). Catalysed by succinate-semialdehyde dehydrogenase / glutarate-semialdehyde dehydrogenase: B8281_14810, gabD2 (B8281_17365). Alternatively: Succinate semialdehyde + NADP+ + H2O <=> Succinate + NADPH + H+ (R00714, EC 1.2.1.16, 1.2.1.79). Catalysed by succinate-semialdehyde dehydrogenase / glutarate-semialdehyde dehydrogenase: B8281_14810, gabD2.

[Further reactions]
Acetyl-CoA <=> Acetoacetyl-CoA. 2 Acetyl-CoA <=> CoA + Acetoacetyl-CoA (R00238, EC 2.3.1.9). Catalysed by acetyl-CoA C-acetyltransferase: B8281_00940, B8281_06465, B8281_15540, B8281_16605.
Acetoacetate <=> (R)-3-Hydroxybutanoate. (R)-3-Hydroxybutanoate + NAD+ <=> Acetoacetate + NADH + H+ (R01361, EC 1.1.1.30). Catalysed by 3-hydroxybutyrate dehydrogenase: B8281_16580.
Acetoacetate <=> Acetoacetyl-CoA. Succinyl-CoA + Acetoacetate <=> Succinate + Acetoacetyl-CoA (R00410, EC 2.8.3.5). Catalysed by 3-oxoacid CoA-transferase subunit A: B8281_16590; 3-oxoacid CoA-transferase subunit B: B8281_16595.
Succinate <=> Fumarate. Quinone + Succinate <=> Hydroquinone + Fumarate (R02164, EC 1.3.5.1). Catalysed by succinate dehydrogenase flavoprotein subunit: B8281_16250; succinate dehydrogenase iron-sulfur subunit: B8281_16255; succinate dehydrogenase cytochrome b subunit: B8281_16240; succinate dehydrogenase membrane anchor subunit: B8281_16245; succinate dehydrogenase flavoprotein subunit: B8281_01745; succinate dehydrogenase iron-sulfur subunit: B8281_01740.
Pyruvate => Acetyl-CoA. Acetyl-CoA + Formate <=> CoA + Pyruvate (R00212, EC 2.3.1.54). Catalysed by formate C-acetyltransferase: B8281_13885.
Pyruvate => (S)-2-Acetolactate. (S)-2-Acetolactate + CO2 <=> 2 Pyruvate (R00226, EC 2.2.1.6). Catalysed by acetolactate synthase I/II/III large subunit: B8281_09860; acetolactate synthase I/III small subunit: B8281_09865.
(R)-Acetoin <=> (R,R)-Butane-2,3-diol. (R,R)-Butane-2,3-diol + NAD+ <=> (R)-Acetoin + NADH + H+ (R02946, EC 1.1.1.4). Catalysed by (R,R)-butanediol dehydrogenase / meso-butanediol dehydrogenase / diacetyl reductase: B8281_00515.
Diacetyl => (R)-Acetoin. (R)-Acetoin + NAD+ <=> Diacetyl + NADH + H+ (R02855, EC 1.1.1.303). Catalysed by (R,R)-butanediol dehydrogenase / meso-butanediol dehydrogenase / diacetyl reductase: B8281_00515.
Butanal => Butanoyl-CoA. Butanal + CoA + NAD+ <=> Butanoyl-CoA + NADH + H+ (R01172, EC 1.2.1.10). Catalysed by acetaldehyde dehydrogenase / alcohol dehydrogenase: B8281_09525.
Poly-beta-hydroxybutyrate <=> (R)-3-((R)-3-Hydroxybutanoyloxy)butanoate. Poly-beta-hydroxybutyrate + H2O <=> Poly[(R)-3-hydroxybutanoate]x + (R)-3-((R)-3-Hydroxybutanoyloxy)butanoate (R05118, EC 3.1.1.75). Catalysed by poly(3-hydroxybutyrate) depolymerase: B8281_16540.
meso-2,3-Butanediol <=> (S)-Acetoin. meso-2,3-Butanediol + NAD+ <=> (S)-Acetoin + NADH + H+ (R10504, EC 1.1.1.-). Catalysed by (R,R)-butanediol dehydrogenase / meso-butanediol dehydrogenase / diacetyl reductase: B8281_00515.

[Compounds on the reference map, across all species]
Pyruvate; Acetyl-CoA; L-Glutamate; 2-Oxoglutarate; Succinate; Succinyl-CoA; Fumarate; Methanol; Butanoyl-CoA; Acetoacetate; Acetone; Succinate semialdehyde; Butanoic acid; Acetoacetyl-CoA; 4-Aminobutanoate; (S)-3-Hydroxy-3-methylglutaryl-CoA; (R)-Malate; Diacetyl; (R)-Acetoin; Crotonoyl-CoA; 4-Hydroxybutanoic acid; (R)-3-Hydroxybutanoate; (S)-3-Hydroxybutanoyl-CoA; Maleic acid; Butanal; (S)-Acetoin; Propan-2-ol; Vinylacetyl-CoA; Glutaconyl-1-CoA; Butanoylphosphate; 2-Hydroxyglutarate; (R,R)-Butane-2,3-diol; (S,S)-Butane-2,3-diol; 2-Hydroxyglutaryl-CoA; (R)-3-Hydroxybutanoyl-CoA; (R)-3-((R)-3-Hydroxybutanoyloxy)butanoate; (S)-2-Acetolactate; 1-Butanol; Poly-beta-hydroxybutyrate; 3-Butynoate; 3-Butyn-1-al; 3-Butyn-1-ol; 4-Hydroxybutyryl-CoA; Methyl acetate; meso-2,3-Butanediol; Propane; Butane

[Related pathways]
Glycolysis / Gluconeogenesis; Citrate cycle (TCA cycle); Alanine, aspartate and glutamate metabolism; Arginine and proline metabolism; Pyruvate metabolism; Vitamin B6 metabolism
